# Polycomb repressive complex - Anguilla anguilla (European eel)
KEGG pathway aang03083
Organism: Anguilla anguilla (European eel) (Eukaryotes > Animals > Fishes > other Teleostei)
Derived from the reference map by orthology, which does not show that the pathway is active here.
Class: Genetic Information Processing > Chromosome

[Genes]
  118223049: S-phase kinase-associated protein 1 [K03094]
  skp1 (118234955): S-phase kinase-associated protein 1 [K03094]
  118213539: casein kinase II subunit beta [K03115]
  csnk2b (118233116): casein kinase II subunit beta [K03115]
  max (118229682): protein max isoform X1 [K04453]
  118237164: protein max-like isoform X1 [K04453]
  ep300b (118216889): histone acetyltransferase p300 isoform X1 [K04498; EC 2.3.1.48]
  crebbpb (118217013): CREB binding protein b isoform X1 [K04498; EC 2.3.1.48]
  118219849: CREB-binding protein-like isoform X1 [K04498; EC 2.3.1.48]
  ep300a (118220634): histone acetyltransferase p300 isoform X1 [K04498; EC 2.3.1.48]
  tfdp1b (118213713): transcription factor Dp-1b isoform X1 [K04683]
  118214206: histone deacetylase 1-like isoform X1 [K06067; EC 3.5.1.98]
  118230782: histone deacetylase 2 [K06067; EC 3.5.1.98]
  118233348: probable histone deacetylase 1-B [K06067; EC 3.5.1.98]
  ube2d4 (118206743): ubiquitin-conjugating enzyme E2 D4 [K06689; EC 2.3.2.23]
  118218222: ubiquitin-conjugating enzyme E2 D4-like [K06689; EC 2.3.2.23]
  ube2d2 (118223384): ubiquitin-conjugating enzyme E2 D2 [K06689; EC 2.3.2.23]
  118227963: ubiquitin-conjugating enzyme E2 D2-like isoform X1 [K06689; EC 2.3.2.23]
  118232035: ubiquitin-conjugating enzyme E2 D2-like isoform X1 [K06689; EC 2.3.2.23]
  118236028: ubiquitin-conjugating enzyme E2 D2 [K06689; EC 2.3.2.23]
  bap1 (118208387): ubiquitin carboxyl-terminal hydrolase BAP1 isoform X1 [K08588; EC 3.4.19.12]
  118229905: transcriptional repressor protein YY1-like [K09201]
  yy1a (118237178): transcriptional repressor protein YY1a [K09201]
  e2f6 (118229051): transcription factor E2F6 [K09390]
  118215981: forkhead box protein K2-like isoform X1 [K09404]
  118216634: forkhead box protein K1-like [K09404]
  118220085: forkhead box protein K1-like isoform X1 [K09404]
  foxk2 (118220318): forkhead box protein K2 isoform X1 [K09404]
  ogt.1 (118222756): O-linked N-acetylglucosamine (GlcNAc) transferase, tandem duplicate 1 isoform X1 [K09667; EC 2.4.1.255]
  118206992: lysine-specific demethylase 2B-like isoform X1 [K10276; EC 1.14.11.27]
  kdm2bb (118212759): lysine-specific demethylase 2B isoform X1 [K10276; EC 1.14.11.27]
  kdm2aa (118228247): lysine (K)-specific demethylase 2Aa isoform X1 [K10276; EC 1.14.11.27]
  kdm2ab (118232420): lysine-specific demethylase 2A isoform X1 [K10276; EC 1.14.11.27]
  118224528: E3 ubiquitin-protein ligase RING2-like isoform X1 [K10695; EC 2.3.2.27]
  118229674: E3 ubiquitin-protein ligase RING2 [K10695; EC 2.3.2.27]
  118232970: E3 ubiquitin-protein ligase RING2-A-like [K10695; EC 2.3.2.27]
  118210702: histone-binding protein RBBP4 isoform X1 [K10752]
  rbbp7 (118223832): histone-binding protein RBBP7 isoform X1 [K10752]
  rbbp4 (118232767): histone-binding protein RBBP4 isoform X1 [K10752]
  118225181: histone-lysine N-methyltransferase EZH2 isoform X1 [K11430; EC 2.1.1.356]
  118233043: histone-lysine N-methyltransferase EZH2-like isoform X1 [K11430; EC 2.1.1.356]
  cbx2 (118217184): chromobox protein homolog 2 [K11451]
  118219551: chromobox protein homolog 2-like isoform X1 [K11451]
  118216551: E3 SUMO-protein ligase CBX4-like [K11452; EC 2.3.2.-]
  118221511: E3 SUMO-protein ligase CBX4-like [K11452; EC 2.3.2.-]
  118216767: chromobox protein 6 [K11453]
  cbx6a (118220924): chromobox protein 6 [K11453]
  cbx7a (118216890): chromobox homolog 7a [K11454]
  cbx7b (118221488): chromobox protein homolog 7 [K11454]
  cbx8a (118216552): chromobox protein homolog 8a [K11455]
  cbx8b (118216570): chromobox protein homolog 8b [K11455]
  phc1 (118229033): polyhomeotic-like protein 1 [K11456]
  118208442: polyhomeotic-like protein 2 isoform X1 [K11457]
  phc2b (118211100): polyhomeotic-like protein 2b isoform X1 [K11457]
  118225669: polyhomeotic-like protein 3 isoform X1 [K11458]
  phc3a (118230393): polyhomeotic-like protein 3 isoform X1 [K11458]
  bmi1a (118224638): polycomb complex protein BMI-1-A [K11459]
  118233788: LOW QUALITY PROTEIN: polycomb complex protein BMI-1-like [K11459]
  118216530: polycomb complex protein BMI-1-like isoform X1 [K11460]
  eed (118214207): polycomb protein eed [K11462]
  118216821: polycomb protein suz12-B-like isoform X1 [K11463]
  suz12b (118220067): polycomb protein suz12-B isoform X1 [K11463]
  scml2 (118223651): sex comb on midleg-like protein 2 isoform X1 [K11465]
  phf1 (118210588): PHD finger protein 1 [K11467]
  118232961: PHD finger protein 1-like [K11467]
  118219318: YY1-associated factor 2-like [K11468]
  118230985: YY1-associated factor 2 [K11468]
  rybpb (118211663): RING1 and YY1-binding protein B [K11469]
  pcgf6 (118218467): polycomb group RING finger protein 6 [K11470]
  asxl1 (118210999): polycomb group protein ASXL1 isoform X1 [K11471]
  asxl2 (118229960): LOW QUALITY PROTEIN: putative Polycomb group protein ASXL2 [K11471]
  jarid2b (118234329): protein Jumonji isoform X1 [K11478]
  118236156: protein Jumonji-like isoform X1 [K11478]
  aurkb (118235244): aurora kinase B [K11479; EC 2.7.11.1]
  mtf2 (118229773): metal-response element-binding transcription factor 2 isoform X1 [K11485]
  phf19 (118212763): PHD finger protein 19 [K11486]
  118226762: polycomb group RING finger protein 1-like isoform X1 [K11487]
  pcgf1 (118232217): polycomb group RING finger protein 1 isoform X1 [K11487]
  118227971: polycomb group RING finger protein 3-like isoform X1 [K11488]
  118231417: polycomb group RING finger protein 3 [K11488]
  pcgf5b (118221099): polycomb group RING finger protein 5-B [K11489]
  cbx3b (118206235): chromobox protein homolog 3 [K11586]
  cbx3a (118232785): chromobox protein homolog 3a [K11586]
  118217325: DDB1- and CUL4-associated factor 7 [K11805]
  dcaf7 (118221405): DDB1- and CUL4-associated factor 7 [K11805]
  usp7 (118216630): ubiquitin carboxyl-terminal hydrolase 7 isoform X1 [K11838; EC 3.4.19.12]
  118220914: ubiquitin carboxyl-terminal hydrolase 7-like isoform X1 [K11838; EC 3.4.19.12]
  usp45 (118206393): ubiquitin carboxyl-terminal hydrolase 45 isoform X1 [K11844; EC 3.4.19.12]
  usp16 (118209763): ubiquitin carboxyl-terminal hydrolase 16 isoform X1 [K11844; EC 3.4.19.12]
  tex10 (118207097): pre-rRNA-processing protein IPI1 [K14827]
  118206915: WD repeat-containing protein 5-like [K14963]
  118212634: WD repeat-containing protein 5 [K14963]
  hcfc1b (118207618): host cell factor 1b isoform X1 [K14966]
  ezh1 (118221790): histone-lysine N-methyltransferase EZH1 isoform X1 [K17451; EC 2.1.1.356]
  118218682: zinc finger protein AEBP2-like isoform X1 [K17452]
  aebp2 (118231777): zinc finger protein AEBP2 isoform X1 [K17452]
  auts2a (118235691): autism susceptibility gene 2 protein homolog isoform X1 [K23214]
  118214185: BCL-6 corepressor-like isoform X1 [K23215]
  bcor (118222389): BCL-6 corepressor isoform X1 [K23215]
  118214447: methyl-CpG-binding domain protein 5-like isoform X1 [K23219]
  118223538: methyl-CpG-binding domain protein 5-like isoform X1 [K23219]
  mgaa (118227565): MAX dimerization protein MGA a [K23399]
  118230196: MAX gene-associated protein-like [K23399]
  bcorl1 (118223637): BCL-6 corepressor-like protein 1 isoform X1 [K26199]
  118236315: BCL-6 corepressor-like protein 1 isoform X1 [K26199]
  fbrs (118221561): autism susceptibility gene 2 protein homolog isoform X1 [K26253]
  lcor (118221010): ligand-dependent corepressor isoform X1 [K26260]
  118208075: scm-like with four MBT domains protein 1 isoform X1 [K26269]
  118210488: scm-like with four MBT domains protein 1 isoform X1 [K26269]
  sfmbt2 (118231719): scm-like with four MBT domains protein 2 isoform X1 [K26269]
  mbd6 (118211353): methyl-CpG-binding domain protein 6 [K26585]
